Organism: Aurantibacillus circumpalustris Swamp196, genome GCF_029625215.1 (Bacteroidota); 6 of 10 orthologous groups of one pathway present.

- AcoB, Pyruvate/2-oxoglutarate/acetoin dehydrogenase complex, dehydrogenase (E1) component, beta subunit (COG0022; EC 1.2.4.1): P2086_RS09450 (WP_317900205.1, 698 aa), P2086_RS10600 (WP_317896716.1, 327 aa), P2086_RS11355 (WP_317896862.1, 802 aa), P2086_RS18070 (WP_317898169.1, 666 aa)
- AceF, Pyruvate/2-oxoglutarate dehydrogenase complex, dihydrolipoamide acyltransferase (E2) component (COG0508; EC 2.3.1.12): P2086_RS03140 (WP_317898979.1, 420 aa), P2086_RS10205 (WP_317896638.1, 540 aa), P2086_RS11370 (WP_317896865.1, 449 aa)
- PorA, Pyruvate:ferredoxin oxidoreductase or related 2-oxoacid:ferredoxin oxidoreductase, alpha subunit (COG0674; EC 1.2.7.1): P2086_RS08120 (WP_317899953.1, 619 aa)
- PorB, Pyruvate:ferredoxin oxidoreductase or related 2-oxoacid:ferredoxin oxidoreductase, beta subunit (COG1013; EC 1.2.7.1): P2086_RS08115 (WP_317899952.1, 350 aa)
- PorG, Pyruvate:ferredoxin oxidoreductase or related 2-oxoacid:ferredoxin oxidoreductase, gamma subunit (COG1014; EC 1.2.7.1): P2086_RS08120 (WP_317899953.1, 619 aa)
- AcoA, TPP-dependent pyruvate or acetoin dehydrogenase subunit alpha (COG1071; EC 1.2.4.1): P2086_RS09450 (WP_317900205.1, 698 aa), P2086_RS10210 (WP_317896639.1, 337 aa), P2086_RS11355 (WP_317896862.1, 802 aa), P2086_RS18070 (WP_317898169.1, 666 aa)
Not found in this genome: PorD (COG1144), PflD (COG1882), AceE (COG2609), PDC1 (COG3961)

Pathway or system: Pyruvate oxidation.
